A KEGG organism pathway
Organism: Xenopus tropicalis (tropical clawed frog) (Eukaryotes > Animals > Amphibians > Anura)
Projected from a reference pathway through KEGG orthologs, so not all of it need apply to this organism.

## Reactions
* Capecitabine (JAN/USP/INN) => 5'-Deoxy-5-fluorocytidine. Capecitabine + H2O <=> 5'-Deoxy-5-fluorocytidine + 1-Pentanol + CO2 (R08220, EC 3.1.1.1). Catalysed by carboxylesterase 2: ces2.2 (100493994), ces2.6 (100493652), ces2.3 (394897), ces2.7 (100493819), ces2.8 (100494149), ces2 (100144981), ces2.5 (116410405), ces2.4 (779633).
* 5'-Deoxy-5-fluorocytidine => Doxifluridine (JP19/INN). 5'-Deoxy-5-fluorocytidine + H2O <=> 5'-Deoxy-5-fluorouridine + Ammonia (R08221, EC 3.5.4.5). Catalysed by cytidine deaminase: cda (549971).
* Doxifluridine (JP19/INN) => Fluorouracil (JP19/USP/INN). 5'-Deoxy-5-fluorouridine + Orthophosphate <=> 5-FU + 5-Deoxyribose-1-phosphate (R08222, EC 2.4.2.4). Catalysed by thymidine phosphorylase: tymp (100145512).
* Fluorouracil (JP19/USP/INN) => 5,6-Dihydro-5-fluorouracil. 5-FU + NADPH + H+ <=> 5,6-Dihydro-5-fluorouracil + NADP+ (R08226, EC 1.3.1.2). Catalysed by dihydropyrimidine dehydrogenase (NADP+): dpyd (734021).
* 5,6-Dihydro-5-fluorouracil => alpha-Fluoro-beta-ureidopropionic acid. 5,6-Dihydro-5-fluorouracil + H2O <=> alpha-Fluoro-beta-ureidopropionic acid (R08227, EC 3.5.2.2). Catalysed by dihydropyrimidinase: dpys (100491365).
* alpha-Fluoro-beta-ureidopropionic acid => alpha-Fluoro-beta-alanine. alpha-Fluoro-beta-ureidopropionic acid + H2O <=> alpha-Fluoro-beta-alanine + CO2 + Ammonia (R08228, EC 3.5.1.6). Catalysed by beta-ureidopropionase: upb1 (100145317).
* Fluorouracil (JP19/USP/INN) <=> 5-Fluorouridine. 5-FU + alpha-D-Ribose 1-phosphate <=> 5-Fluorouridine + Orthophosphate (R08229, EC 2.4.2.3). Catalysed by uridine phosphorylase: upp2 (493536), upp1 (496532).
* 5-Fluorouridine => 5-Fluorouridine monophosphate. 5-Fluorouridine + ATP <=> 5-Fluorouridine monophosphate + ADP (R08232, EC 2.7.1.48). Catalysed by uridine kinase: uck2 (100145292), uckl1 (548589), uck1 (100491950), uckl1 (116407971).
* 5-Fluorouridine monophosphate => 5-Fluorouridine diphosphate. ATP + 5-Fluorouridine monophosphate <=> ADP + 5-Fluorouridine diphosphate (R11891, EC 2.7.4.14). Catalysed by UMP-CMP kinase: cmpk1 (733534).
* 5-Fluorouridine diphosphate => 5-Fluorodeoxyuridine diphosphate. 5-Fluorodeoxyuridine diphosphate + Thioredoxin disulfide + H2O <=> 5-Fluorouridine diphosphate + Thioredoxin (R11893, EC 1.17.4.1). Catalysed by ribonucleoside-diphosphate reductase subunit M1: rrm1 (100145720); ribonucleoside-diphosphate reductase subunit M2: rrm2 (394645), rrm2.2 (493274), rrm2b (100144925).
* 5-Fluorodeoxyuridine diphosphate => 5-Fluorodeoxyuridine triphosphate. ATP + 5-Fluorodeoxyuridine diphosphate <=> ADP + 5-Fluorodeoxyuridine triphosphate (R11895, EC 2.7.4.6). Catalysed by nucleoside-diphosphate kinase: nme2 (448725), nme3 (448695), nme6 (100170458), nme7 (394498), nme4 (734101).
* 5-Fluorodeoxyuridine triphosphate => 5-Fluorodeoxyuridine monophosphate. 5-Fluorodeoxyuridine triphosphate + H2O <=> 5-Fluorodeoxyuridine monophosphate + Diphosphate (R11896, EC 3.6.1.23). Catalysed by dUTP diphosphatase: dut (101733437).
* 5-Fluorodeoxyuridine monophosphate => 5-Fluorodeoxyuridine diphosphate. ATP + 5-Fluorodeoxyuridine monophosphate <=> ADP + 5-Fluorodeoxyuridine diphosphate (R11892, EC 2.7.4.14). Catalysed by UMP-CMP kinase: cmpk1.
* 5-Fluorouridine diphosphate => 5-Fluorouridine triphosphate. ATP + 5-Fluorouridine diphosphate <=> ADP + 5-Fluorouridine triphosphate (R11894, EC 2.7.4.6). Catalysed by nucleoside-diphosphate kinase: nme2, nme3, nme6, nme7, nme4.
* Fluorouracil (JP19/USP/INN) <=> Floxuridine (USP/INN). 5-FU + 2-Deoxy-D-ribose 1-phosphate <=> 5-Fluorodeoxyuridine + Orthophosphate (R08230, EC 2.4.2.4). Catalysed by thymidine phosphorylase: tymp.
* Floxuridine (USP/INN) => 5-Fluorodeoxyuridine monophosphate. 5-Fluorodeoxyuridine + ATP <=> 5-Fluorodeoxyuridine monophosphate + ADP (R08233, EC 2.7.1.21). Catalysed by thymidine kinase: tk1 (496942), tk2 (549642).
* Fluorouracil (JP19/USP/INN) => 5-Fluorouridine monophosphate. 5-FU + 5-Phospho-alpha-D-ribose 1-diphosphate <=> 5-Fluorouridine monophosphate + Diphosphate (R08231, EC 2.4.2.10). Catalysed by uridine monophosphate synthetase: umps (496817).
* Mercaptopurine (INN) => 6-Thiourate. 6-Mercaptopurine + 2 H2O + 2 Oxygen <=> 6-Thiourate + 2 Hydrogen peroxide (R08235, EC 1.17.3.2). Catalysed by xanthine dehydrogenase/oxidase: xdh (100497499).
* Mercaptopurine (INN) => 6-Methylmercaptopurine. 6-Mercaptopurine + S-Adenosyl-L-methionine <=> 6-Methylmercaptopurine + S-Adenosyl-L-homocysteine (R08236, EC 2.1.1.67). Catalysed by thiopurine S-methyltransferase: tpmt (549164).
* 6-Methylmercaptopurine => 6-Methylthiopurine 5'-monophosphate ribonucleotide. 6-Methylmercaptopurine + 5-Phospho-alpha-D-ribose 1-diphosphate <=> 6-Methylthiopurine 5'-monophosphate ribonucleotide + Diphosphate (R08238, EC 2.4.2.8). Catalysed by hypoxanthine phosphoribosyltransferase: hprt1 (394936).
* Mercaptopurine (INN) => 6-Thioinosine-5'-monophosphate. 6-Mercaptopurine + 5-Phospho-alpha-D-ribose 1-diphosphate <=> 6-Thioinosine-5'-monophosphate + Diphosphate (R08237, EC 2.4.2.8). Catalysed by hypoxanthine phosphoribosyltransferase: hprt1.
* 6-Thioinosine-5'-monophosphate => 6-Methylthiopurine 5'-monophosphate ribonucleotide. 6-Thioinosine-5'-monophosphate + S-Adenosyl-L-methionine <=> 6-Methylthiopurine 5'-monophosphate ribonucleotide + S-Adenosyl-L-homocysteine (R08239, EC 2.1.1.67). Catalysed by thiopurine S-methyltransferase: tpmt.
* 6-Thioinosine-5'-monophosphate => 6-Thioxanthine 5'-monophosphate. 6-Thioinosine-5'-monophosphate + NAD+ + H2O <=> 6-Thioxanthine 5'-monophosphate + NADH + H+ (R08240, EC 1.1.1.205). Catalysed by IMP dehydrogenase: impdh2 (493428), impdh1 (550037).
* 6-Thioxanthine 5'-monophosphate => 6-Thioguanosine monophosphate. 6-Thioxanthine 5'-monophosphate + ATP + L-Glutamine + H2O <=> 6-Thioguanosine monophosphate + AMP + Diphosphate + L-Glutamate (R08244, EC 6.3.5.2). Catalysed by GMP synthase (glutamine-hydrolysing): gmps (100494801).
* 6-Thioguanosine monophosphate => 6-Methylthioguanosine monophosphate. 6-Thioguanosine monophosphate + S-Adenosyl-L-methionine <=> 6-Methylthioguanosine monophosphate + S-Adenosyl-L-homocysteine (R08246, EC 2.1.1.67). Catalysed by thiopurine S-methyltransferase: tpmt.
* 6-Mercaptopurine ribonucleoside triphosphate => 6-Thioinosine-5'-monophosphate. 6-Mercaptopurine ribonucleoside triphosphate + H2O <=> 6-Thioinosine-5'-monophosphate + Diphosphate (R08243, EC 3.6.1.66). Catalysed by XTP/dITP diphosphohydrolase: itpa (100380204).
* Tioguanine (INN) => 6-Thioguanosine monophosphate. Thioguanine + 5-Phospho-alpha-D-ribose 1-diphosphate <=> 6-Thioguanosine monophosphate + Diphosphate (R08245, EC 2.4.2.8). Catalysed by hypoxanthine phosphoribosyltransferase: hprt1.
* Hepatotoxins => R-S-Glutathione. Hepatotoxins + Glutathione <=> R-S-Glutathione (R11905, EC 2.5.1.18). Catalysed by glutathione S-transferase: mgst3 (448730), mgst1 (496690), gstm1 (448387), gstt1 (448525), gsta4 (549430), gsto2 (448662), 100127860, gstt1l.2 (496693), XB5796436 (734071), 100496158, mgst2 (101731146), 100498331, gsto1 (496704); glutathione S-transferase P: gstp1 (549395), 101730710, 100490385.
* Irinotecan (INN) => SN-38. Irinotecan + H2O <=> SN-38 + 1,4'-Bipiperidine-1'-carboxylic acid (R08255, EC 3.1.1.1). Catalysed by carboxylesterase 2: ces2.2, ces2.6, ces2.3, ces2.7, ces2.8, ces2, ces2.5, ces2.4.
* SN-38 => SN38 glucuronide. SN-38 + UDP-glucuronate <=> SN38 glucuronide + UDP (R08259, EC 2.4.1.17). Catalysed by glucuronosyltransferase: ugt1a6 (100135191), ugt2a1 (447975), ugt1a1 (100489505), 101731695, 116406461.
* SN38 glucuronide => SN-38. SN38 glucuronide + H2O <=> SN-38 + D-Glucuronate (R08260, EC 3.2.1.31). Catalysed by beta-glucuronidase: gusb (100101670).
* NPC => SN-38. NPC + H2O <=> SN-38 + 4-Amino-1-piperidinecarboxylic acid (R08258, EC 3.1.1.1). Catalysed by carboxylesterase 2: ces2.2, ces2.6, ces2.3, ces2.7, ces2.8, ces2, ces2.5, ces2.4.
* Isoniazid (JP19/USP/INN) => Isonicotinoyl radical. Isoniazid + Hydrogen peroxide <=> Isonicotinoyl radical + Diimine + 2 H2O (R11906, EC 1.11.2.2). Catalysed by myeloperoxidase: epx (100496213), mpo (100490938).

## Compounds on the reference map, across all species
NAD+; NADP+; R-S-Glutathione; 6-Mercaptopurine; 5-Fluorodeoxyuridine monophosphate; 6-Thioinosine-5'-monophosphate; Hydrazine; Fluoroacetate; Azathioprine; Isoniazid; Isonicotinic acid; Acetylhydrazine; N-Acetylisoniazid; Thioguanine; 5-FU; SN-38; SN38 glucuronide; 5-Fluorodeoxyuridine; Capecitabine; Tegafur; 5'-Deoxy-5-fluorouridine; Carmofur; APC; NPC; 6-Thiourate; 6-Methylmercaptopurine; 6-Methylthiopurine 5'-monophosphate ribonucleotide; 6-Mercaptopurine ribonucleoside 5'-diphosphate; 6-Mercaptopurine ribonucleoside triphosphate; 6-Thioxanthine 5'-monophosphate; 6-Thioguanosine monophosphate; 6-Methylthioguanosine monophosphate; 1-Methyl-4-nitroimidazole; N,N'-Diacetylhydrazine; Isonicotinylglycine; Isoniazid pyruvate; Isoniazid alpha-ketoglutaric acid; 5,6-Dihydro-5-fluorouracil; alpha-Fluoro-beta-ureidopropionic acid; alpha-Fluoro-beta-alanine; 5-Fluorouridine; 5-Fluorouridine monophosphate; 5'-Deoxy-5-fluorocytidine; Irinotecan; 5-Fluorouridine diphosphate; 5-Fluorouridine triphosphate; 5-Fluorodeoxyuridine diphosphate; 5-Fluorodeoxyuridine triphosphate; Isonicotinoyl radical; Hepatotoxins; Isonicotinoyl-NAD adduct; Isonicotinoyl-NADP adduct

Name of this pathway: Drug metabolism - other enzymes - Xenopus tropicalis (tropical clawed frog)
KEGG pathway xtr00983
Class: Metabolism > Xenobiotics biodegradation and metabolism

## References
* Kato R and Kamatari T (eds). [Drug Metabolism] (In Japanese) Tokyo Kagaku Dojin (2000)
* Al Hadithy AF et al. Thiopurines in inflammatory bowel disease: pharmacogenetics, therapeutic drug monitoring and clinical recommendations. Dig Liver Dis 37:282-97 (2005) doi:10.1016/j.dld.2004.09.029
* Gearry RB and Barclay ML. Azathioprine and 6-mercaptopurine pharmacogenetics and metabolite monitoring in inflammatory bowel disease. J Gastroenterol Hepatol 20:1149-57 (2005) doi:10.1111/j.1440-1746.2005.03832.x
* Gilissen LP et al. Pancytopenia due to high 6-methylmercaptopurine levels in a 6-mercaptopurine treated patient with Crohn's disease. Dig Liver Dis 39:182-6 (2007) doi:10.1016/j.dld.2006.05.026
* Fischel JL et al. Lack of contribution of dihydrofluorouracil and alpha-fluoro-beta-alanine to the cytotoxicity of 5'-deoxy-5-fluorouridine on human keratinocytes. Anticancer Drugs 15:969-74 (2004) doi:10.1097/00001813-200411000-00006
* Shimma N et al. The design and synthesis of a new tumor-selective fluoropyrimidine carbamate, capecitabine. Bioorg Med Chem 8:1697-706 (2000) doi:10.1016/S0968-0896(00)00087-0
* Chung YL et al. Noninvasive measurements of capecitabine metabolism in bladder tumors overexpressing thymidine phosphorylase by fluorine-19 magnetic resonance spectroscopy. Clin Cancer Res 10:3863-70 (2004) doi:10.1158/1078-0432.CCR-03-0237
* Mathijssen RH et al. Clinical pharmacokinetics and metabolism of irinotecan (CPT-11). Clin Cancer Res 7:2182-94 (2001)
* Kita T et al. N-Acetyltransferase2 genotype correlated with isoniazid acetylation in Japanese tuberculous patients. Biol Pharm Bull 24:544-9 (2001) doi:10.1248/bpb.24.544
* Miura K et al. 5-fu metabolism in cancer and orally-administrable 5-fu drugs. Cancers (Basel) 2:1717-30 (2010) doi:10.3390/cancers2031717
* Wang P et al. Isoniazid metabolism and hepatotoxicity. Acta Pharm Sin B 6:384-392 (2016) doi:10.1016/j.apsb.2016.07.014
* Klein DJ et al. PharmGKB summary: isoniazid pathway, pharmacokinetics. Pharmacogenet Genomics 26:436-44 (2016) doi:10.1097/FPC.0000000000000232
* Yamada S et al. Genetic variation in carboxylesterase genes and susceptibility to isoniazid-induced hepatotoxicity. Pharmacogenomics J 10:524-36 (2010) doi:10.1038/tpj.2010.5
* Vlasits J et al. Mechanisms of catalase activity of heme peroxidases. Arch Biochem Biophys 500:74-81 (2010) doi:10.1016/j.abb.2010.04.018
* Khan SR et al. Metabolism of isoniazid by neutrophil myeloperoxidase leads to isoniazid-NAD(+) adduct formation: A comparison of the reactivity of isoniazid with its known human metabolites. Biochem Pharmacol 106:46-55 (2016) doi:10.1016/j.bcp.2016.02.003
* Forbes LV et al. Isoniazid as a substrate and inhibitor of myeloperoxidase: identification of amine adducts and the influence of superoxide dismutase on their formation. Biochem Pharmacol 84:949-60 (2012) doi:10.1016/j.bcp.2012.07.020
* Nguyen M et al. Mn(III) pyrophosphate as an efficient tool for studying the mode of action of isoniazid on the InhA protein of Mycobacterium tuberculosis. Antimicrob Agents Chemother 46:2137-44 (2002) doi:10.1128/AAC.46.7.2137-2144.2002
* Rozwarski DA et al. Modification of the NADH of the isoniazid target (InhA) from Mycobacterium tuberculosis. Science 279:98-102 (1998) PMID:9417034
* Argyrou A et al. New insight into the mechanism of action of and resistance to isoniazid: interaction of Mycobacterium tuberculosis enoyl-ACP reductase with INH-NADP. J Am Chem Soc 129:9582-3 (2007) doi:10.1021/ja073160k
